# A6IAM1
Organism: Rattus norvegicus (translated from human by orthology)
Evidence: text mining, prediction, high-throughput screens or automatic expansion of pathway diagrams; not curated as such by hand
Identifier: A6IAM1

Text-mined or predicted regulation:
- Transcription factors without a cited paper, each regulates transcription of A6IAM1: A0A8I5ZMQ8 [ENCODE-proximal, PAZAR, DoRothEA confidence D]; A6HC66, A6IHU9, Egr1, Ets1, Foxa1, Tfap2c, Zfp263 [PAZAR, DoRothEA confidence D]; Esr2 [ReMap, DoRothEA confidence D]